Polypeptide chain elongation in Candidatus Phytoplasma ziziphi

Class: Protein biosynthesis. Proteins placed by automatic annotation (unreviewed entries).

Other members. Genes: efp (CWO85_02965, A0A660HNI1)
